# Biosynthesis of unsaturated fatty acids - Pedobacter mucosus
KEGG pathway pmuo01040
Organism: Pedobacter mucosus (Prokaryotes > Bacteria > Bacteroidota > Pedobacter)
The steps and any description are KEGG's general ones. This genome's genes are matched to them by orthology.
Class: Metabolism > Lipid metabolism

Reactions
  Palmitoyl-CoA => Hexadecanoic acid. Palmitoyl-CoA + H2O <=> CoA + Hexadecanoic acid (R01274, EC 3.1.2.2, 3.1.2.-). Catalysed by acyl-CoA thioesterase I: LOK61_12640.
  Octadecanoyl-[acyl-carrier protein] => Oleoyl-[acyl-carrier protein]. Octadecanoyl-[acyl-carrier protein] + 2 Reduced ferredoxin + Oxygen + 2 H+ <=> Oleoyl-[acyl-carrier protein] + 2 Oxidized ferredoxin + 2 H2O (R03370, EC 1.14.19.2). Catalysed by acyl-[acyl-carrier protein] desaturase: LOK61_11890.
  Stearoyl-CoA => Oleoyl-CoA. Stearoyl-CoA + 2 Ferrocytochrome b5 + Oxygen + 2 H+ <=> Oleoyl-CoA + 2 Ferricytochrome b5 + 2 H2O (R02222, EC 1.14.19.1). Catalysed by stearoyl-CoA desaturase (Delta-9 desaturase): LOK61_13000.
  Palmitoyl-CoA => Palmitoleoyl-CoA. Palmitoyl-CoA + 2 Ferrocytochrome b5 + Oxygen + 2 H+ <=> Palmitoleoyl-CoA + 2 Ferricytochrome b5 + 2 H2O (R12173, EC 1.14.19.1). Catalysed by stearoyl-CoA desaturase (Delta-9 desaturase): LOK61_13000.
